One subsystem of AGORA2 Bacillus thuringiensis HD571, a genome-scale metabolic model of Bacillus thuringiensis HD571, version 2.01: 9 reactions and 11 genes.

1. acetyl-CoA C-acyltransferase (butanoyl-CoA) (r), EC 2.3.1.16
   Acetyl-CoA + Butanoyl-CoA ⇌ 3-Oxohexanoyl-CoA + CoA  (cytosol)
   Genes: Bacillus_thuringiensis_HD571__.RAST.CDS.3024 or (Bacillus_thuringiensis_HD571__.RAST.CDS.2696 or Bacillus_thuringiensis_HD571__.RAST.CDS.1284 or Bacillus_thuringiensis_HD571__.RAST.CDS.1694) or (Bacillus_thuringiensis_HD571__.RAST.CDS.1694 or Bacillus_thuringiensis_HD571__.RAST.CDS.2696 or Bacillus_thuringiensis_HD571__.RAST.CDS.1284)
   MetaNetX MNXR343

2. acetyl-CoA C-acyltransferase (hexanoyl-CoA) (r), EC 2.3.1.16
   Acetyl-CoA + Hexanoyl-CoA (n-C6:0CoA) ⇌ 3-Oxooctanoyl-CoA + CoA  (cytosol)
   Genes: Bacillus_thuringiensis_HD571__.RAST.CDS.3024 or (Bacillus_thuringiensis_HD571__.RAST.CDS.2696 or Bacillus_thuringiensis_HD571__.RAST.CDS.1284 or Bacillus_thuringiensis_HD571__.RAST.CDS.1694)
   MetaNetX MNXR344

3. acetyl-CoA C-acyltransferase (octanoyl-CoA) (r), EC 2.3.1.16
   Acetyl-CoA + Octanoyl-CoA (n-C8:0CoA) ⇌ 3-Oxodecanoyl-CoA + CoA  (cytosol)
   Genes: Bacillus_thuringiensis_HD571__.RAST.CDS.3024 or (Bacillus_thuringiensis_HD571__.RAST.CDS.1284 or Bacillus_thuringiensis_HD571__.RAST.CDS.2696 or Bacillus_thuringiensis_HD571__.RAST.CDS.1694)
   MetaNetX MNXR345

4. acetyl-CoA C-acyltransferase (decanoyl-CoA) (r), EC 2.3.1.16
   Acetyl-CoA + Decanoyl-CoA (n-C10:0CoA) ⇌ 3-Oxododecanoyl-CoA + CoA  (cytosol)
   Genes: Bacillus_thuringiensis_HD571__.RAST.CDS.3024 or (Bacillus_thuringiensis_HD571__.RAST.CDS.1284 or Bacillus_thuringiensis_HD571__.RAST.CDS.2696 or Bacillus_thuringiensis_HD571__.RAST.CDS.1694)
   MetaNetX MNXR346

5. acetyl-CoA C-acyltransferase (dodecanoyl-CoA) (r), EC 2.3.1.16
   Acetyl-CoA + Dodecanoyl-CoA (n-C12:0CoA) ⇌ 3-Oxotetradecanoyl-CoA + CoA  (cytosol)
   Genes: Bacillus_thuringiensis_HD571__.RAST.CDS.3024 or (Bacillus_thuringiensis_HD571__.RAST.CDS.1284 or Bacillus_thuringiensis_HD571__.RAST.CDS.2696 or Bacillus_thuringiensis_HD571__.RAST.CDS.1694)
   MetaNetX MNXR347

6. acetyl-CoA C-acyltransferase (tetradecanoyl-CoA) (r), EC 2.3.1.16
   Acetyl-CoA + Tetradecanoyl-CoA (n-C14:0CoA) ⇌ 3-oxopalmitoyl-CoA(4-) + CoA  (cytosol)
   Genes: Bacillus_thuringiensis_HD571__.RAST.CDS.3024 or (Bacillus_thuringiensis_HD571__.RAST.CDS.2696 or Bacillus_thuringiensis_HD571__.RAST.CDS.1284 or Bacillus_thuringiensis_HD571__.RAST.CDS.1694)
   MetaNetX MNXR348

7. Acetyl Coenzyme A Carboxylase, EC 6.4.1.2
   Acetyl-CoA + ATP + Bicarbonate → ADP + H+ + Malonyl-CoA + phosphate  (cytosol)
   Genes: Bacillus_thuringiensis_HD571__.RAST.CDS.3617 or Bacillus_thuringiensis_HD571__.RAST.CDS.3697
   Rhea 11311; KEGG R00742; MetaNetX MNXR95219

8. Malonyl Coenzyme A-Acp Transacylase, EC 2.3.1.85
   acyl carrier protein + Malonyl-CoA ⇌ CoA + Malonyl-[acyl-carrier protein]  (cytosol)
   Genes: Bacillus_thuringiensis_HD571__.RAST.CDS.1514
   MetaNetX MNXR35619

9. Acetyl Coenzyme A Acp Transacylase, EC 2.3.1.38
   acyl carrier protein + Acetyl-CoA ⇌ Acetyl-ACP + CoA  (cytosol)
   Genes: (Bacillus_thuringiensis_HD571__.RAST.CDS.4289 or Bacillus_thuringiensis_HD571__.RAST.CDS.4902 or Bacillus_thuringiensis_HD571__.RAST.CDS.5013) and Bacillus_thuringiensis_HD571__.RAST.CDS.4290
   MetaNetX MNXR35617

Subsystem: Fatty acid oxidation